Organism: Mus musculus (translated from human by orthology)
Evidence: text mining, prediction, high-throughput screens or automatic expansion of pathway diagrams; not curated as such by hand

Text-mined or predicted regulation:
1. E2f4 (Transcription factor E2F4) regulates transcription of [this gene product] [HTRIdb, PAZAR, DoRothEA confidence D; PMID 17531812]
2. Transcription factors without a cited paper, each regulates transcription of [this gene product]: Cebpa, Ctcf, Esr1, Fos, Foxa1, Tfap2c [PAZAR, DoRothEA confidence D]; Egr1 [HOCOMOCO, PAZAR, DoRothEA confidence C]; Irf3 [ReMap, DoRothEA confidence D]; Sp1 [ENCODE-proximal]

Target: Otub2
Identifier: Q9CQX0
Protein name: Ubiquitin thioesterase OTUB2